L-proline biosynthesis in Rathayibacter tanaceti

Class: Amino-acid biosynthesis. Proteins placed by automatic annotation (unreviewed entries).

Sub-pathway: L-glutamate 5-semialdehyde from L-glutamate
Step 2 of 2: glutamate-5-semialdehyde dehydrogenase (EC 1.2.1.41). Genes: proA (ACH61_00976, A0A168G860)
  L-glutamate 5-semialdehyde + phosphate + NADP(+) = L-glutamyl 5-phosphate + NADPH + H(+) [RHEA:19541]

Sub-pathway: L-proline from L-glutamate 5-semialdehyde
Step 1 of 1: pyrroline-5-carboxylate reductase (EC 1.5.1.2). Genes: proC (ACH61_02760, A0A166H8G3)
  L-proline + NADP(+) = (S)-1-pyrroline-5-carboxylate + NADPH + 2 H(+) [RHEA:14109]
  L-proline + NAD(+) = (S)-1-pyrroline-5-carboxylate + NADH + 2 H(+) [RHEA:14105]

Not placed at a step:
Other members. Genes: rocD (ACH61_00723, A0A166ICK7)
